Organism: Olea europaea
Source: MapMan bin assignment (PLAZA 5.0)

Decarboxylase (3):
Oeu009441.1, Oeu022940.3, Oeu012531.1

MapMan bin: Amino acid metabolism > biosynthesis > glutamate family > glutamate-derived amino acids > gamma-aminobutyrate (GABA)
Identifier: 4.1.1.1.3
Parent bin: Amino acid metabolism > biosynthesis > glutamate family > glutamate-derived amino acids
Child terms with annotated genes: Amino acid metabolism > biosynthesis > glutamate family > glutamate-derived amino acids > gamma-aminobutyrate (GABA) > glutamate decarboxylase (3)
